Organism: Gossypium hirsutum
Source: MapMan bin assignment (PLAZA 5.0)

Genes assigned to this bin (44):
Gohir.A02G013400, Gohir.A03G005700, Gohir.A05G145800, Gohir.A05G156050, Gohir.A05G156100, Gohir.A08G015800, Gohir.A08G048900, Gohir.A08G058300, Gohir.A08G166300, Gohir.A09G113300, Gohir.A09G210700, Gohir.A10G031000, Gohir.A10G031100, Gohir.A10G044300, Gohir.A10G044400, Gohir.A10G135600, Gohir.A10G154300, Gohir.A11G027800, Gohir.A11G127500, Gohir.A12G097100, Gohir.A12G097200, Gohir.A12G213900, Gohir.D02G014200, Gohir.D03G166800, Gohir.D05G148200,
Gohir.D05G158800, Gohir.D05G158900, Gohir.D08G026050, Gohir.D08G058900, Gohir.D08G067500, Gohir.D08G185200, Gohir.D09G110000, Gohir.D09G204100, Gohir.D10G031800, Gohir.D10G031900, Gohir.D10G045500, Gohir.D10G045600, Gohir.D10G111700, Gohir.D10G131000, Gohir.D11G027000, Gohir.D11G132900, Gohir.D12G100000, Gohir.D12G100100, Gohir.D12G216500

MapMan bin: Lipid metabolism > lipid degradation > phospholipase activities > phospholipase A1 activities > phospholipase A1 (PC-PLA1)
Identifier: 5.7.2.1.1
Parent bin: Lipid metabolism > lipid degradation > phospholipase activities > phospholipase A1 activities
